Organism: Marchantia polymorpha
Source: MapMan bin assignment (PLAZA 5.0)

Genes assigned to this bin (1):
- Mapoly0042s0028

MapMan bin: Protein homeostasis > ubiquitin-proteasome system > ubiquitin-fold protein conjugation > ubiquitin conjugation (ubiquitylation) > ubiquitin-ligase E3 activities > RING-domain E3 ligase activities > E3 ubiquitin ligase (PIR)
Identifier: 19.2.2.1.4.3.7
Parent bin: Protein homeostasis > ubiquitin-proteasome system > ubiquitin-fold protein conjugation > ubiquitin conjugation (ubiquitylation) > ubiquitin-ligase E3 activities > RING-domain E3 ligase activities
